# Protein homeostasis > ubiquitin-proteasome system > ubiquitin-fold protein conjugation > Cullin-based ubiquitylation complexes > SKP1-CUL1-FBX (SCF) E3 ubiquitin ligase complexes > target protein binding component SKP1/ASK1

Organism: Vaccinium macrocarpon
Source: MapMan bin assignment (PLAZA 5.0)

Genes assigned to this bin (11):
vmacro04369, vmacro07686, vmacro07687, vmacro07688, vmacro02279, vmacro09826, vmacro04849, vmacro17339, vmacro06653, vmacro04371, vmacro22197

Identifier: 19.2.2.8.1.2
Parent bin: Protein homeostasis > ubiquitin-proteasome system > ubiquitin-fold protein conjugation > Cullin-based ubiquitylation complexes > SKP1-CUL1-FBX (SCF) E3 ubiquitin ligase complexes
